AGORA2 Tetragenococcus koreensis NBRC 106072: genome-scale metabolic model of Tetragenococcus koreensis NBRC 106072 (version 2.01)
AGORA2 reconstructs the metabolism of human-associated microbes: drafts from KBase/ModelSEED refined with the DEMETER pipeline (Heinken et al. 2023, PMID 36658342).

The model has 1033 reactions, 929 metabolites and 734 genes. Metabolites by compartment: cytosol 816, extracellular space 113.

Subsystems (reactions, genes):
- Glycerophospholipid metabolism: 150, 18
- Transport, extracellular: 128, 183
- Exchange/demand reaction: 125, 112
- Fatty acid synthesis: 98, 9
- Cell wall biosynthesis: 56, 27
- Nucleotide interconversion: 51, 27
- Glycolysis/gluconeogenesis: 33, 47
- Pentose phosphate pathway: 25, 34
- Pyrimidine synthesis: 23, 14
- Pyruvate metabolism: 18, 27
- Peptide metabolism: 18, 4
- Ubiquinone and other terpenoid-quinone biosynthesis: 17, 5
- Methionine and cysteine metabolism: 14, 11
- Terpenoid backbone biosynthesis: 14, 5
- Aminosugar metabolism: 13, 17
- Glycine, serine, alanine, and threonine metabolism: 13, 15
- Arginine and proline metabolism: 12, 11
- Starch and sucrose metabolism: 12, 12
- Folate metabolism: 11, 7
- Reactions with no subsystem: 11, 13
- Fructose and mannose metabolism: 11, 14
- Galactose metabolism: 10, 16
- Valine, leucine, and isoleucine metabolism: 10, 6
- Purine catabolism: 9, 7
- Citric acid cycle: 9, 11
- Glyoxylate and dicarboxylate metabolism: 9, 7
- NAD metabolism: 9, 7
- CoA synthesis: 8, 7
- Phenylalanine metabolism: 8, 9
- Pyrimidine catabolism: 8, 8
- Alanine and aspartate metabolism: 7, 7
- Vitamin B12 metabolism: 6, 0
- Thiamine metabolism: 6, 6
- Lysine metabolism: 5, 4
- Butanoate metabolism: 5, 6
- Glutathione metabolism: 5, 7
- Squalene and cholesterol synthesis: 5, 6
- Vitamin B6 metabolism: 4, 3
- Nucleotide salvage pathway: 4, 4
- Cholesterol metabolism: 4, 5
- Vitamin B2 metabolism: 4, 7
- Inositol phosphate metabolism: 4, 2
- Beta-alanine metabolism: 3, 2
- Urea cycle: 3, 5
- Purine synthesis: 3, 2
- Glutamate metabolism: 3, 4
- Propanoate metabolism: 3, 4
- Tyrosine metabolism: 3, 3
- ROS detoxification: 3, 6
- Pentose and glucuronate interconversions: 2, 10
- Fatty acid oxidation: 2, 3
- Histidine metabolism: 2, 3
- Unassigned: 2, 3
- Biotin metabolism: 1, 3
- Benzoate degradation: 1, 1
- Heme synthesis: 1, 1
- Lipopolysaccharide biosynthesis: 1, 1
- tRNA Charging: 1, 1
- Miscellaneous: 1, 0
- Aminophosphonate metabolism: 1, 1
- Oxidative phosphorylation: 1, 1
- Plant polysaccharide degradation: 1, 1
- Lipoate metabolism: 1, 2
- Others: 1, 1
- Sulfur metabolism: 1, 3